Pathway: Glyoxylate and dicarboxylate metabolism - Amphritea japonica
KEGG pathway ajp00630
Organism: Amphritea japonica (Prokaryotes > Bacteria > other Gammaproteobacteria > Amphritea)
Projected from a reference pathway through KEGG orthologs, so not all of it need apply to this organism.
Class: Metabolism > Carbohydrate metabolism

Glyoxylate cycle (module M00012, complete in this genome)
(1) Acetyl-CoA + Oxaloacetate <=> Citrate. Citrate + CoA <=> Acetyl-CoA + H2O + Oxaloacetate (R00351, EC 2.3.3.1). Catalysed by citrate synthase: gltA (AMJAP_1378).
(2) Citrate <=> cis-Aconitate. Citrate <=> cis-Aconitate + H2O (R01325, EC 4.2.1.3). Catalysed by aconitate hydratase: AMJAP_1772; aconitate hydratase 2 / 2-methylisocitrate dehydratase: acnB (AMJAP_1771).
(3) cis-Aconitate <=> Isocitrate. Isocitrate <=> cis-Aconitate + H2O (R01900, EC 4.2.1.3). Catalysed by aconitate hydratase: AMJAP_1772; aconitate hydratase 2 / 2-methylisocitrate dehydratase: acnB.
(4) Isocitrate => Glyoxylate. Isocitrate <=> Succinate + Glyoxylate (R00479, EC 4.1.3.1). Catalysed by isocitrate/methylisocitrate lyase: AMJAP_1708, AMJAP_1710.
(5) Acetyl-CoA + Glyoxylate <=> (S)-Malate. (S)-Malate + CoA <=> Acetyl-CoA + H2O + Glyoxylate (R00472, EC 2.3.3.9). Catalysed by malate synthase: aceB (AMJAP_0276).
(6) (S)-Malate <=> Oxaloacetate. (S)-Malate + NAD+ <=> Oxaloacetate + NADH + H+ (R00342, EC 1.1.1.37). Catalysed by malate dehydrogenase: mdh (AMJAP_1623).

Photorespiration (module M00532, partly present)
(1) D-Ribulose 1,5-bisphosphate => 2-Phosphoglycolate + 3-Phospho-D-glycerate. Reaction R03140. No gene is listed for this step.
(2) 2-Phosphoglycolate => Glycolate. 2-Phosphoglycolate + H2O <=> Glycolate + Orthophosphate (R01334, EC 3.1.3.18). Catalysed by phosphoglycolate phosphatase: AMJAP_0655, AMJAP_1603.
(3) Glycolate + Oxygen <=> Glyoxylate + Hydrogen peroxide (R00475, EC 1.1.3.15). Catalysed by glycolate dehydrogenase FAD-linked subunit: glcD (AMJAP_0106); glycolate dehydrogenase FAD-binding subunit: glcE (AMJAP_0105); glycolate dehydrogenase iron-sulfur subunit: glcF (AMJAP_0104).
(4) Hydrogen peroxide => Oxygen. 2 Hydrogen peroxide <=> Oxygen + 2 H2O (R00009, EC 1.11.1.6). Catalysed by catalase: katE (AMJAP_1672).
(5) From the product of step 3: Glyoxylate + L-Glutamate => 2-Oxoglutarate + Glycine. Glycine + 2-Oxoglutarate <=> Glyoxylate + L-Glutamate (R00372, EC 2.6.1.44). Catalysed by alanine-glyoxylate transaminase / serine-glyoxylate transaminase / serine-pyruvate transaminase: AMJAP_1636.
  Alternative to step 5: Glyoxylate => Glycine. L-Alanine + Glyoxylate <=> Pyruvate + Glycine (R00369, EC 2.6.1.44). Catalysed by alanine-glyoxylate transaminase / serine-glyoxylate transaminase / serine-pyruvate transaminase: AMJAP_1636.
(6) Glycine => L-Serine. 5,10-Methylenetetrahydrofolate + Glycine + H2O <=> Tetrahydrofolate + L-Serine (R00945, EC 2.1.2.1). Catalysed by glycine hydroxymethyltransferase: AMJAP_0314, AMJAP_2288, AMJAP_2411.
(7) L-Serine + Glyoxylate <=> Hydroxypyruvate + Glycine (R00588, EC 2.6.1.45). Catalysed by alanine-glyoxylate transaminase / serine-glyoxylate transaminase / serine-pyruvate transaminase: AMJAP_1636.
(8) Hydroxypyruvate => D-Glycerate. D-Glycerate + NAD+ <=> Hydroxypyruvate + NADH + H+ (R01388, EC 1.1.1.29). Catalysed by glycerate dehydrogenase: hprA (AMJAP_1448).
(9) D-Glycerate => 3-Phospho-D-glycerate. ATP + D-Glycerate <=> ADP + 3-Phospho-D-glycerate (R01514, EC 2.7.1.31). Catalysed by D-glycerate 3-kinase: AMJAP_2879.
(10) From the product of step 7: Glycine => Ammonia. Glycine + Tetrahydrofolate + NAD+ <=> 5,10-Methylenetetrahydrofolate + Ammonia + CO2 + NADH + H+ (R01221, EC 1.4.1.27). Catalysed by glycine cleavage system P protein (glycine dehydrogenase): AMJAP_2286, AMJAP_2550; dihydrolipoyl dehydrogenase: lpd (AMJAP_1385); glycine cleavage system T protein (aminomethyltransferase): AMJAP_2292, AMJAP_3229; glycine cleavage system H protein: AMJAP_2287, AMJAP_3228.

Further reactions
  Acetyl-CoA => Acetoacetyl-CoA. 2 Acetyl-CoA <=> CoA + Acetoacetyl-CoA (R00238, EC 2.3.1.9). Catalysed by acetyl-CoA C-acetyltransferase: AMJAP_0179, AMJAP_2023, AMJAP_2251, AMJAP_2534, AMJAP_3103.
  Acetoacetyl-CoA => (R)-3-Hydroxybutanoyl-CoA. (R)-3-Hydroxybutanoyl-CoA + NADP+ <=> Acetoacetyl-CoA + NADPH + H+ (R01977, EC 1.1.1.36). Catalysed by acetoacetyl-CoA reductase: AMJAP_0226, AMJAP_0937.
  (R)-3-Hydroxybutanoyl-CoA => Crotonoyl-CoA. (R)-3-Hydroxybutanoyl-CoA <=> Crotonoyl-CoA + H2O (R03027, EC 4.2.1.55). Catalysed by 3-hydroxybutyryl-CoA dehydratase: AMJAP_0228, AMJAP_1906.
  Formate <=> CO2. Formate + NAD+ <=> H+ + CO2 + NADH (R00519, EC 1.17.1.9). Catalysed by formate dehydrogenase major subunit: AMJAP_2366; formate dehydrogenase iron-sulfur subunit: AMJAP_2365; formate dehydrogenase subunit delta: fdsD (AMJAP_2368); formate dehydrogenase subunit gamma: AMJAP_2364.
  Glycolate => Glyoxylate. Glycolate + Acceptor <=> Glyoxylate + Reduced acceptor (R00476, EC 1.1.99.14). Catalysed by glycolate dehydrogenase FAD-linked subunit: glcD; glycolate dehydrogenase FAD-binding subunit: glcE; glycolate dehydrogenase iron-sulfur subunit: glcF.
  Glycolate <=> Glyoxylate. Glycolate + NAD+ <=> Glyoxylate + NADH + H+ (R00717, EC 1.1.1.29). Catalysed by glycerate dehydrogenase: hprA.
  L-Glutamate => L-Glutamine. ATP + L-Glutamate + Ammonia <=> ADP + Orthophosphate + L-Glutamine (R00253, EC 6.3.1.2). Catalysed by glutamine synthetase: AMJAP_0793, AMJAP_1551, AMJAP_2126.
  Hydroxypyruvate <=> 2-Hydroxy-3-oxopropanoate (R01394, EC 5.3.1.22). Catalysed by hydroxypyruvate isomerase: gip (AMJAP_1626).
  D-Glycerate <=> 2-Hydroxy-3-oxopropanoate. D-Glycerate + NAD+ <=> 2-Hydroxy-3-oxopropanoate + NADH + H+ (R01745, EC 1.1.1.60). Catalysed by 2-hydroxy-3-oxopropionate reductase: garR (AMJAP_1627).
  D-Glycerate <=> 2-Hydroxy-3-oxopropanoate. D-Glycerate + NADP+ <=> 2-Hydroxy-3-oxopropanoate + NADPH + H+ (R01747, EC 1.1.1.60). Catalysed by 2-hydroxy-3-oxopropionate reductase: garR.
  Acetate => Acetyl-CoA. ATP + Acetate + CoA <=> AMP + Diphosphate + Acetyl-CoA (R00235, EC 6.2.1.1). Catalysed by acetyl-CoA synthetase: AMJAP_0182, AMJAP_0562, AMJAP_1429.
  N-Formylderivatives => Formate. 10-Formyltetrahydrofolate + H2O <=> Formate + Tetrahydrofolate (R00944, EC 3.5.1.10). Catalysed by formyltetrahydrofolate deformylase: AMJAP_1275, AMJAP_2406, AMJAP_2642.

Modules complete in this genome
  Glyoxylate cycle (M00012)
  Glycine cleavage system (M00621)
